Cell cycle organisation > DNA replication > maturation > ribonuclease H2 complex > subunit A
Triticum turgidum, MapMan bin assignment (PLAZA 5.0)

Identifier: 13.2.4.1.1
Parent bin: Cell cycle organisation > DNA replication > maturation > ribonuclease H2 complex

Genes assigned to this bin (2):
- TRITD5Bv1G078260
- TRITD5Av1G096400
